Organism: Rattus norvegicus (translated from human by orthology)
Evidence: text mining, prediction, high-throughput screens or automatic expansion of pathway diagrams; not curated as such by hand

Text-mined or predicted regulation:
Transcription factors without a cited paper, each regulates transcription of [this gene product]: A0A8I5ZMQ8, E2f4, Ets1, Foxa1, Gata3, Tfap2c [PAZAR, DoRothEA confidence D]; Gata2 [ENCODE-proximal, PAZAR, DoRothEA confidence D]

Target: A6KAQ0
Identifier: A6KAQ0